Organism: Oryza glumaepatula
Source: PlantRegMap (part 1 of 5)
Method: promoter scan with the factor's binding motif, no further support

Genes with the motif in their promoter (9031):
EPlOGLuG00000000001, EPlOGLuG00000000005, EPlOGLuG00000000008, EPlOGLuG00000000021, EPlOGLuG00000000033, EPlOGLuG00000000038, EPlOGLuG00000000059, EPlOGLuG00000000080, EPlOGLuG00000000084, EPlOGLuG00000000088, EPlOGLuG00000000089, EPlOGLuG00000000127, EPlOGLuG00000000132, EPlOGLuG00000000162, EPlOGLuG00000000250, EPlOGLuG00000000251, EPlOGLuG00000000253, EPlOGLuG00000000257, EPlOGLuG00000000262, EPlOGLuG00000000264, EPlOGLuG00000000268, EPlOGLuG00000000273, EPlOGLuG00000000274, EPlOGLuG00000000275, EPlOGLuG00000000276,
EPlOGLuG00000000279, EPlOGLuG00000000280, EPlOGLuG00000000283, EPlOGLuG00000000291, EPlOGLuG00000000294, EPlOGLuG00000000377, EPlOGLuG00000000403, EPlOGLuG00000000415, EPlOGLuG00000000423, EPlOGLuG00000000456, EPlOGLuG00000000474, EPlOGLuG00000000486, EPlOGLuG00000000492, EPlOGLuG00000000510, EPlOGLuG00000000521, EPlOGLuG00000000531, EPlOGLuG00000000533, EPlOGLuG00000000539, EPlOGLuG00000000542, EPlOGLuG00000000546, EPlOGLuG00000000562, EPlOGLuG00000000566, EPlOGLuG00000000568, EPlOGLuG00000000576, EPlOGLuG00000000577,
EPlOGLuG00000000597, EPlOGLuG00000000601, EPlOGLuG00000000608, EPlOGLuG00000000609, EPlOGLuG00000000613, EPlOGLuG00000000632, EPlOGLuG00000000643, EPlOGLuG00000000659, EPlOGLuG00000000704, EPlOGLuG00000000718, EPlOGLuG00000000728, EPlOGLuG00000000733, EPlOGLuG00000000747, EPlOGLuG00000000750, EPlOGLuG00000000782, EPlOGLuG00000000841, EPlOGLuG00000000842, EPlOGLuG00000000845, EPlOGLuG00000000902, EPlOGLuG00000001009, EPlOGLuG00000001022, EPlOGLuG00000001084, EPlOGLuG00000001095, EPlOGLuG00000001103, EPlOGLuG00000001142,
EPlOGLuG00000001193, EPlOGLuG00000001194, EPlOGLuG00000001207, EPlOGLuG00000001209, EPlOGLuG00000001221, EPlOGLuG00000001248, EPlOGLuG00000001258, EPlOGLuG00000001270, EPlOGLuG00000001283, EPlOGLuG00000001306, EPlOGLuG00000001342, EPlOGLuG00000001347, EPlOGLuG00000001356, EPlOGLuG00000001405, EPlOGLuG00000001469, EPlOGLuG00000001492, EPlOGLuG00000001554, EPlOGLuG00000001594, EPlOGLuG00000001705, EPlOGLuG00000001974, EPlOGLuG00000002033, EPlOGLuG00000002210, EPlOGLuG00000002212, EPlOGLuG00000002225, EPlOGLuG00000002245,
EPlOGLuG00000002258, EPlOGLuG00000002261, EPlOGLuG00000002272, EPlOGLuG00000002284, EPlOGLuG00000002297, EPlOGLuG00000002305, EPlOGLuG00000002306, EPlOGLuG00000002313, EPlOGLuG00000002314, EPlOGLuG00000002326, EPlOGLuG00000002331, EPlOGLuG00000002369, EPlOGLuG00000002422, EPlOGLuG00000002439, EPlOGLuG00000002468, EPlOGLuG00000002511, EPlOGLuG00000002545, EPlOGLuG00000002550, EPlOGLuG00000002553, EPlOGLuG00000002619, EPlOGLuG00000002652, EPlOGLuG00000002677, EPlOGLuG00000002693, EPlOGLuG00000002707, EPlOGLuG00000002714,
EPlOGLuG00000002745, EPlOGLuG00000002746, EPlOGLuG00000002755, EPlOGLuG00000002782, EPlOGLuG00000002789, EPlOGLuG00000002805, EPlOGLuG00000002875, EPlOGLuG00000002878, EPlOGLuG00000002885, EPlOGLuG00000002909, EPlOGLuG00000002913, EPlOGLuG00000002914, EPlOGLuG00000002929, EPlOGLuG00000002930, EPlOGLuG00000002970, EPlOGLuG00000002985, EPlOGLuG00000002990, EPlOGLuG00000003004, EPlOGLuG00000003014, EPlOGLuG00000003044, EPlOGLuG00000003169, EPlOGLuG00000003206, EPlOGLuG00000003208, EPlOGLuG00000003210, EPlOGLuG00000003214,
EPlOGLuG00000003216, EPlOGLuG00000003217, EPlOGLuG00000003218, EPlOGLuG00000003228, EPlOGLuG00000003230, EPlOGLuG00000003247, EPlOGLuG00000003248, EPlOGLuG00000003287, EPlOGLuG00000003291, EPlOGLuG00000003298, EPlOGLuG00000003320, EPlOGLuG00000003323, EPlOGLuG00000003341, EPlOGLuG00000003342, EPlOGLuG00000003345, EPlOGLuG00000003368, EPlOGLuG00000003372, EPlOGLuG00000003405, EPlOGLuG00000003408, EPlOGLuG00000003415, EPlOGLuG00000003424, EPlOGLuG00000003427, EPlOGLuG00000003443, EPlOGLuG00000003448, EPlOGLuG00000003468,
EPlOGLuG00000003469, EPlOGLuG00000003482, EPlOGLuG00000003522, EPlOGLuG00000003548, EPlOGLuG00000003558, EPlOGLuG00000003563, EPlOGLuG00000003565, OGLUM01G00010, OGLUM01G00020, OGLUM01G00040, OGLUM01G00110, OGLUM01G00220, OGLUM01G00250, OGLUM01G00290, OGLUM01G00300, OGLUM01G00370, OGLUM01G00390, OGLUM01G00480, OGLUM01G00490, OGLUM01G00530, OGLUM01G00550, OGLUM01G00620, OGLUM01G00650, OGLUM01G00690, OGLUM01G00740,
OGLUM01G00760, OGLUM01G00870, OGLUM01G00880, OGLUM01G00900, OGLUM01G00910, OGLUM01G00930, OGLUM01G00940, OGLUM01G01000, OGLUM01G01300, OGLUM01G01310, OGLUM01G01370, OGLUM01G01420, OGLUM01G01440, OGLUM01G01450, OGLUM01G01480, OGLUM01G01530, OGLUM01G01690, OGLUM01G01700, OGLUM01G01750, OGLUM01G01800, OGLUM01G01830, OGLUM01G01930, OGLUM01G01940, OGLUM01G02040, OGLUM01G02070,
OGLUM01G02110, OGLUM01G02130, OGLUM01G02270, OGLUM01G02290, OGLUM01G02310, OGLUM01G02420, OGLUM01G02430, OGLUM01G02460, OGLUM01G02480, OGLUM01G02490, OGLUM01G02570, OGLUM01G02600, OGLUM01G02670, OGLUM01G02770, OGLUM01G02790, OGLUM01G02830, OGLUM01G02870, OGLUM01G02890, OGLUM01G02900, OGLUM01G02910, OGLUM01G02920, OGLUM01G02960, OGLUM01G02970, OGLUM01G03050, OGLUM01G03280,
OGLUM01G03290, OGLUM01G03300, OGLUM01G03320, OGLUM01G03470, OGLUM01G03530, OGLUM01G03620, OGLUM01G03630, OGLUM01G03680, OGLUM01G03710, OGLUM01G03770, OGLUM01G03800, OGLUM01G03850, OGLUM01G03880, OGLUM01G03910, OGLUM01G03920, OGLUM01G03940, OGLUM01G03970, OGLUM01G04040, OGLUM01G04050, OGLUM01G04070, OGLUM01G04080, OGLUM01G04170, OGLUM01G04220, OGLUM01G04240, OGLUM01G04260,
OGLUM01G04360, OGLUM01G04370, OGLUM01G04410, OGLUM01G04420, OGLUM01G04430, OGLUM01G04440, OGLUM01G04450, OGLUM01G04490, OGLUM01G04500, OGLUM01G04530, OGLUM01G04540, OGLUM01G04550, OGLUM01G04620, OGLUM01G04650, OGLUM01G04720, OGLUM01G04730, OGLUM01G04750, OGLUM01G04760, OGLUM01G04810, OGLUM01G04860, OGLUM01G04870, OGLUM01G04900, OGLUM01G04910, OGLUM01G04920, OGLUM01G04930,
OGLUM01G05020, OGLUM01G05060, OGLUM01G05110, OGLUM01G05120, OGLUM01G05160, OGLUM01G05190, OGLUM01G05250, OGLUM01G05300, OGLUM01G05400, OGLUM01G05430, OGLUM01G05480, OGLUM01G05530, OGLUM01G05620, OGLUM01G05640, OGLUM01G05670, OGLUM01G05700, OGLUM01G05710, OGLUM01G05720, OGLUM01G05750, OGLUM01G05760, OGLUM01G05790, OGLUM01G05800, OGLUM01G05880, OGLUM01G05920, OGLUM01G05940,
OGLUM01G05990, OGLUM01G06000, OGLUM01G06020, OGLUM01G06100, OGLUM01G06140, OGLUM01G06160, OGLUM01G06180, OGLUM01G06190, OGLUM01G06250, OGLUM01G06280, OGLUM01G06300, OGLUM01G06380, OGLUM01G06400, OGLUM01G06440, OGLUM01G06470, OGLUM01G06530, OGLUM01G06550, OGLUM01G06570, OGLUM01G06580, OGLUM01G06610, OGLUM01G06660, OGLUM01G06670, OGLUM01G06690, OGLUM01G06730, OGLUM01G06740,
OGLUM01G06750, OGLUM01G06760, OGLUM01G06790, OGLUM01G06810, OGLUM01G06830, OGLUM01G06840, OGLUM01G06850, OGLUM01G06860, OGLUM01G06880, OGLUM01G06950, OGLUM01G07070, OGLUM01G07140, OGLUM01G07160, OGLUM01G07190, OGLUM01G07230, OGLUM01G07320, OGLUM01G07340, OGLUM01G07360, OGLUM01G07380, OGLUM01G07390, OGLUM01G07420, OGLUM01G07470, OGLUM01G07480, OGLUM01G07490, OGLUM01G07570,
OGLUM01G07610, OGLUM01G07710, OGLUM01G07750, OGLUM01G07810, OGLUM01G07820, OGLUM01G07830, OGLUM01G07860, OGLUM01G07930, OGLUM01G08000, OGLUM01G08030, OGLUM01G08120, OGLUM01G08150, OGLUM01G08320, OGLUM01G08480, OGLUM01G08500, OGLUM01G08510, OGLUM01G08560, OGLUM01G08640, OGLUM01G08680, OGLUM01G08690, OGLUM01G08710, OGLUM01G08780, OGLUM01G08880, OGLUM01G08910, OGLUM01G08920,
OGLUM01G08950, OGLUM01G08980, OGLUM01G09050, OGLUM01G09070, OGLUM01G09100, OGLUM01G09210, OGLUM01G09230, OGLUM01G09300, OGLUM01G09310, OGLUM01G09350, OGLUM01G09360, OGLUM01G09370, OGLUM01G09390, OGLUM01G09420, OGLUM01G09450, OGLUM01G09480, OGLUM01G09560, OGLUM01G09590, OGLUM01G09620, OGLUM01G09700, OGLUM01G09800, OGLUM01G09810, OGLUM01G09920, OGLUM01G09950, OGLUM01G10000,
OGLUM01G10070, OGLUM01G10100, OGLUM01G10120, OGLUM01G10160, OGLUM01G10180, OGLUM01G10230, OGLUM01G10270, OGLUM01G10280, OGLUM01G10300, OGLUM01G10340, OGLUM01G10350, OGLUM01G10380, OGLUM01G10410, OGLUM01G10420, OGLUM01G10440, OGLUM01G10490, OGLUM01G10520, OGLUM01G10540, OGLUM01G10550, OGLUM01G10590, OGLUM01G10680, OGLUM01G10760, OGLUM01G10780, OGLUM01G10810, OGLUM01G10880,
OGLUM01G10890, OGLUM01G10910, OGLUM01G10920, OGLUM01G10960, OGLUM01G10980, OGLUM01G10990, OGLUM01G11000, OGLUM01G11040, OGLUM01G11050, OGLUM01G11090, OGLUM01G11100, OGLUM01G11110, OGLUM01G11220, OGLUM01G11240, OGLUM01G11300, OGLUM01G11310, OGLUM01G11330, OGLUM01G11340, OGLUM01G11350, OGLUM01G11390, OGLUM01G11410, OGLUM01G11430, OGLUM01G11440, OGLUM01G11450, OGLUM01G11460,
OGLUM01G11610, OGLUM01G11620, OGLUM01G11630, OGLUM01G11670, OGLUM01G11680, OGLUM01G11690, OGLUM01G11710, OGLUM01G11720, OGLUM01G11730, OGLUM01G11740, OGLUM01G11750, OGLUM01G11810, OGLUM01G11860, OGLUM01G11910, OGLUM01G11950, OGLUM01G11960, OGLUM01G11990, OGLUM01G12010, OGLUM01G12030, OGLUM01G12070, OGLUM01G12110, OGLUM01G12150, OGLUM01G12180, OGLUM01G12280, OGLUM01G12370,
OGLUM01G12440, OGLUM01G12450, OGLUM01G12490, OGLUM01G12520, OGLUM01G12590, OGLUM01G12610, OGLUM01G12630, OGLUM01G12650, OGLUM01G12680, OGLUM01G12700, OGLUM01G12710, OGLUM01G12730, OGLUM01G12770, OGLUM01G12790, OGLUM01G12810, OGLUM01G12820, OGLUM01G12850, OGLUM01G12860, OGLUM01G12910, OGLUM01G12940, OGLUM01G12980, OGLUM01G13030, OGLUM01G13040, OGLUM01G13060, OGLUM01G13090,
OGLUM01G13120, OGLUM01G13140, OGLUM01G13210, OGLUM01G13240, OGLUM01G13250, OGLUM01G13280, OGLUM01G13300, OGLUM01G13320, OGLUM01G13350, OGLUM01G13360, OGLUM01G13460, OGLUM01G13470, OGLUM01G13570, OGLUM01G13660, OGLUM01G13990, OGLUM01G14000, OGLUM01G14080, OGLUM01G14110, OGLUM01G14130, OGLUM01G14200, OGLUM01G14280, OGLUM01G14300, OGLUM01G14380, OGLUM01G14460, OGLUM01G14480,
OGLUM01G14500, OGLUM01G14520, OGLUM01G14600, OGLUM01G14610, OGLUM01G14730, OGLUM01G14750, OGLUM01G14790, OGLUM01G14850, OGLUM01G15010, OGLUM01G15020, OGLUM01G15040, OGLUM01G15120, OGLUM01G15130, OGLUM01G15180, OGLUM01G15250, OGLUM01G15360, OGLUM01G15380, OGLUM01G15390, OGLUM01G15400, OGLUM01G15420, OGLUM01G15500, OGLUM01G15520, OGLUM01G15530, OGLUM01G15540, OGLUM01G15550,
OGLUM01G15560, OGLUM01G15640, OGLUM01G15650, OGLUM01G15730, OGLUM01G15800, OGLUM01G15840, OGLUM01G15870, OGLUM01G15910, OGLUM01G15940, OGLUM01G15960, OGLUM01G15980, OGLUM01G16000, OGLUM01G16060, OGLUM01G16180, OGLUM01G16350, OGLUM01G16470, OGLUM01G16480, OGLUM01G16640, OGLUM01G16670, OGLUM01G16710, OGLUM01G16810, OGLUM01G16830, OGLUM01G16950, OGLUM01G16980, OGLUM01G16990,
OGLUM01G17000, OGLUM01G17020, OGLUM01G17030, OGLUM01G17100, OGLUM01G17110, OGLUM01G17160, OGLUM01G17200, OGLUM01G17220, OGLUM01G17340, OGLUM01G17350, OGLUM01G17390, OGLUM01G17400, OGLUM01G17460, OGLUM01G17490, OGLUM01G17500, OGLUM01G17510, OGLUM01G17640, OGLUM01G17720, OGLUM01G17750, OGLUM01G17770, OGLUM01G17780, OGLUM01G17800, OGLUM01G17850, OGLUM01G17910, OGLUM01G17960,
OGLUM01G18120, OGLUM01G18220, OGLUM01G18250, OGLUM01G18320, OGLUM01G18330, OGLUM01G18380, OGLUM01G18390, OGLUM01G18440, OGLUM01G18520, OGLUM01G18580, OGLUM01G18600, OGLUM01G18690, OGLUM01G18740, OGLUM01G18750, OGLUM01G18830, OGLUM01G18900, OGLUM01G18920, OGLUM01G19180, OGLUM01G19210, OGLUM01G19220, OGLUM01G19230, OGLUM01G19240, OGLUM01G19330, OGLUM01G19430, OGLUM01G19460,
OGLUM01G19690, OGLUM01G19700, OGLUM01G19740, OGLUM01G19770, OGLUM01G19780, OGLUM01G19830, OGLUM01G19980, OGLUM01G20010, OGLUM01G20260, OGLUM01G20280, OGLUM01G20330, OGLUM01G20340, OGLUM01G20370, OGLUM01G20420, OGLUM01G20440, OGLUM01G20460, OGLUM01G20470, OGLUM01G20480, OGLUM01G20500, OGLUM01G20530, OGLUM01G20660, OGLUM01G20690, OGLUM01G20720, OGLUM01G20810, OGLUM01G20820,
OGLUM01G20880, OGLUM01G21040, OGLUM01G21140, OGLUM01G21160, OGLUM01G21190, OGLUM01G21440, OGLUM01G21450, OGLUM01G21470, OGLUM01G21510, OGLUM01G21570, OGLUM01G21580, OGLUM01G21590, OGLUM01G21610, OGLUM01G21630, OGLUM01G21640, OGLUM01G21680, OGLUM01G21700, OGLUM01G21790, OGLUM01G21820, OGLUM01G21880, OGLUM01G21930, OGLUM01G22130, OGLUM01G22140, OGLUM01G22160, OGLUM01G22190,
OGLUM01G22240, OGLUM01G22250, OGLUM01G22260, OGLUM01G22330, OGLUM01G22340, OGLUM01G22350, OGLUM01G22370, OGLUM01G22380, OGLUM01G22450, OGLUM01G22480, OGLUM01G22500, OGLUM01G22510, OGLUM01G22520, OGLUM01G22530, OGLUM01G22550, OGLUM01G22600, OGLUM01G22660, OGLUM01G22700, OGLUM01G22710, OGLUM01G22720, OGLUM01G22730, OGLUM01G22740, OGLUM01G22760, OGLUM01G22900, OGLUM01G22930,
OGLUM01G22950, OGLUM01G22970, OGLUM01G23060, OGLUM01G23140, OGLUM01G23170, OGLUM01G23180, OGLUM01G23240, OGLUM01G23260, OGLUM01G23270, OGLUM01G23340, OGLUM01G23390, OGLUM01G23400, OGLUM01G23410, OGLUM01G23430, OGLUM01G23440, OGLUM01G23470, OGLUM01G23510, OGLUM01G23560, OGLUM01G23630, OGLUM01G23670, OGLUM01G23750, OGLUM01G23780, OGLUM01G23800, OGLUM01G23840, OGLUM01G23860,
OGLUM01G23920, OGLUM01G23940, OGLUM01G23980, OGLUM01G24060, OGLUM01G24100, OGLUM01G24130, OGLUM01G24180, OGLUM01G24190, OGLUM01G24200, OGLUM01G24240, OGLUM01G24300, OGLUM01G24340, OGLUM01G24350, OGLUM01G24360, OGLUM01G24380, OGLUM01G24430, OGLUM01G24450, OGLUM01G24480, OGLUM01G24520, OGLUM01G24560, OGLUM01G24670, OGLUM01G24690, OGLUM01G24710, OGLUM01G24720, OGLUM01G24740,
OGLUM01G24790, OGLUM01G24810, OGLUM01G24820, OGLUM01G24830, OGLUM01G24890, OGLUM01G25050, OGLUM01G25070, OGLUM01G25090, OGLUM01G25130, OGLUM01G25200, OGLUM01G25280, OGLUM01G25330, OGLUM01G25360, OGLUM01G25370, OGLUM01G25380, OGLUM01G25420, OGLUM01G25430, OGLUM01G25440, OGLUM01G25480, OGLUM01G25560, OGLUM01G25640, OGLUM01G25660, OGLUM01G25730, OGLUM01G25770, OGLUM01G25800,
OGLUM01G25810, OGLUM01G25850, OGLUM01G25900, OGLUM01G25960, OGLUM01G26050, OGLUM01G26070, OGLUM01G26110, OGLUM01G26130, OGLUM01G26140, OGLUM01G26170, OGLUM01G26180, OGLUM01G26250, OGLUM01G26270, OGLUM01G26290, OGLUM01G26400, OGLUM01G26410, OGLUM01G26450, OGLUM01G26510, OGLUM01G26520, OGLUM01G26560, OGLUM01G26580, OGLUM01G26660, OGLUM01G26810, OGLUM01G26920, OGLUM01G26960,
OGLUM01G26970, OGLUM01G27050, OGLUM01G27150, OGLUM01G27160, OGLUM01G27420, OGLUM01G27470, OGLUM01G27490, OGLUM01G27550, OGLUM01G27560, OGLUM01G27620, OGLUM01G27670, OGLUM01G27760, OGLUM01G27820, OGLUM01G27870, OGLUM01G27990, OGLUM01G28000, OGLUM01G28060, OGLUM01G28070, OGLUM01G28080, OGLUM01G28290, OGLUM01G28340, OGLUM01G28440, OGLUM01G28460, OGLUM01G28470, OGLUM01G28530,
OGLUM01G28540, OGLUM01G28610, OGLUM01G28710, OGLUM01G28720, OGLUM01G28740, OGLUM01G28870, OGLUM01G28880, OGLUM01G28940, OGLUM01G28970, OGLUM01G29000, OGLUM01G29050, OGLUM01G29100, OGLUM01G29140, OGLUM01G29150, OGLUM01G29270, OGLUM01G29300, OGLUM01G29350, OGLUM01G29390, OGLUM01G29440, OGLUM01G29470, OGLUM01G29480, OGLUM01G29530, OGLUM01G29580, OGLUM01G29620, OGLUM01G29640,
OGLUM01G29730, OGLUM01G29850, OGLUM01G29860, OGLUM01G29880, OGLUM01G29930, OGLUM01G29940, OGLUM01G29960, OGLUM01G30020, OGLUM01G30050, OGLUM01G30190, OGLUM01G30420, OGLUM01G30450, OGLUM01G30490, OGLUM01G30520, OGLUM01G30560, OGLUM01G30570, OGLUM01G30590, OGLUM01G30600, OGLUM01G30680, OGLUM01G30770, OGLUM01G30790, OGLUM01G30820, OGLUM01G30900, OGLUM01G30940, OGLUM01G31010,
OGLUM01G31030, OGLUM01G31160, OGLUM01G31170, OGLUM01G31260, OGLUM01G31290, OGLUM01G31330, OGLUM01G31360, OGLUM01G31580, OGLUM01G31660, OGLUM01G32050, OGLUM01G32080, OGLUM01G32120, OGLUM01G32240, OGLUM01G32350, OGLUM01G32360, OGLUM01G32370, OGLUM01G32430, OGLUM01G32560, OGLUM01G32610, OGLUM01G32670, OGLUM01G32730, OGLUM01G32740, OGLUM01G32750, OGLUM01G32830, OGLUM01G32930,
OGLUM01G32980, OGLUM01G33030, OGLUM01G33060, OGLUM01G33190, OGLUM01G33230, OGLUM01G33240, OGLUM01G33330, OGLUM01G33340, OGLUM01G33440, OGLUM01G33500, OGLUM01G33530, OGLUM01G33540, OGLUM01G33570, OGLUM01G33600, OGLUM01G33690, OGLUM01G33740, OGLUM01G33870, OGLUM01G33880, OGLUM01G33930, OGLUM01G33980, OGLUM01G34000, OGLUM01G34010, OGLUM01G34160, OGLUM01G34180, OGLUM01G34190,
OGLUM01G34280, OGLUM01G34300, OGLUM01G34360, OGLUM01G34380, OGLUM01G34420, OGLUM01G34480, OGLUM01G34500, OGLUM01G34540, OGLUM01G34570, OGLUM01G34630, OGLUM01G34640, OGLUM01G34650, OGLUM01G34780, OGLUM01G34820, OGLUM01G34830, OGLUM01G34980, OGLUM01G35100, OGLUM01G35120, OGLUM01G35130, OGLUM01G35150, OGLUM01G35180, OGLUM01G35190, OGLUM01G35270, OGLUM01G35290, OGLUM01G35300,
OGLUM01G35340, OGLUM01G35440, OGLUM01G35450, OGLUM01G35500, OGLUM01G35620, OGLUM01G35700, OGLUM01G35740, OGLUM01G35790, OGLUM01G35830, OGLUM01G35970, OGLUM01G35990, OGLUM01G36010, OGLUM01G36040, OGLUM01G36060, OGLUM01G36100, OGLUM01G36160, OGLUM01G36190, OGLUM01G36300, OGLUM01G36320, OGLUM01G36330, OGLUM01G36340, OGLUM01G36400, OGLUM01G36480, OGLUM01G36570, OGLUM01G36590,
OGLUM01G36630, OGLUM01G36650, OGLUM01G36750, OGLUM01G36810, OGLUM01G36820, OGLUM01G36870, OGLUM01G36900, OGLUM01G36990, OGLUM01G37010, OGLUM01G37050, OGLUM01G37060, OGLUM01G37150, OGLUM01G37170, OGLUM01G37180, OGLUM01G37240, OGLUM01G37250, OGLUM01G37350, OGLUM01G37390, OGLUM01G37470, OGLUM01G37480, OGLUM01G37530, OGLUM01G37550, OGLUM01G37620, OGLUM01G37630, OGLUM01G37680,
OGLUM01G37710, OGLUM01G37820, OGLUM01G37840, OGLUM01G37870, OGLUM01G37930, OGLUM01G38020, OGLUM01G38030, OGLUM01G38070, OGLUM01G38090, OGLUM01G38110, OGLUM01G38150, OGLUM01G38200, OGLUM01G38210, OGLUM01G38300, OGLUM01G38380, OGLUM01G38410, OGLUM01G38460, OGLUM01G38480, OGLUM01G38500, OGLUM01G38560, OGLUM01G38580, OGLUM01G38610, OGLUM01G38670, OGLUM01G38690, OGLUM01G38710,
OGLUM01G38780, OGLUM01G38790, OGLUM01G38800, OGLUM01G38840, OGLUM01G38950, OGLUM01G38980, OGLUM01G38990, OGLUM01G39000, OGLUM01G39010, OGLUM01G39040, OGLUM01G39060, OGLUM01G39070, OGLUM01G39120, OGLUM01G39130, OGLUM01G39180, OGLUM01G39300, OGLUM01G39320, OGLUM01G39330, OGLUM01G39340, OGLUM01G39380, OGLUM01G39390, OGLUM01G39410, OGLUM01G39450, OGLUM01G39480, OGLUM01G39490,
OGLUM01G39500, OGLUM01G39610, OGLUM01G39630, OGLUM01G39720, OGLUM01G39810, OGLUM01G39900, OGLUM01G39980, OGLUM01G40010, OGLUM01G40070, OGLUM01G40200, OGLUM01G40210, OGLUM01G40230, OGLUM01G40270, OGLUM01G40290, OGLUM01G40320, OGLUM01G40410, OGLUM01G40430, OGLUM01G40460, OGLUM01G40550, OGLUM01G40620, OGLUM01G40650, OGLUM01G40680, OGLUM01G40760, OGLUM01G40810, OGLUM01G40830,
OGLUM01G40850, OGLUM01G40860, OGLUM01G40870, OGLUM01G40900, OGLUM01G40940, OGLUM01G40970, OGLUM01G40980, OGLUM01G41080, OGLUM01G41100, OGLUM01G41170, OGLUM01G41190, OGLUM01G41210, OGLUM01G41230, OGLUM01G41320, OGLUM01G41330, OGLUM01G41400, OGLUM01G41450, OGLUM01G41460, OGLUM01G41520, OGLUM01G41550, OGLUM01G41560, OGLUM01G41580, OGLUM01G41680, OGLUM01G41710, OGLUM01G41770,
OGLUM01G41860, OGLUM01G41910, OGLUM01G42050, OGLUM01G42070, OGLUM01G42090, OGLUM01G42100, OGLUM01G42110, OGLUM01G42120, OGLUM01G42190, OGLUM01G42230, OGLUM01G42270, OGLUM01G42290, OGLUM01G42320, OGLUM01G42410, OGLUM01G42420, OGLUM01G42430, OGLUM01G42440, OGLUM01G42520, OGLUM01G42550, OGLUM01G42580, OGLUM01G42620, OGLUM01G42630, OGLUM01G42700, OGLUM01G42710, OGLUM01G42730,
OGLUM01G42740, OGLUM01G42760, OGLUM01G42800, OGLUM01G42820, OGLUM01G42850, OGLUM01G42870, OGLUM01G42900, OGLUM01G42910, OGLUM01G42950, OGLUM01G42980, OGLUM01G43020, OGLUM01G43110, OGLUM01G43120, OGLUM01G43130, OGLUM01G43140, OGLUM01G43170, OGLUM01G43180, OGLUM01G43210, OGLUM01G43220, OGLUM01G43270, OGLUM01G43340, OGLUM01G43350, OGLUM01G43400, OGLUM01G43490, OGLUM01G43530,
OGLUM01G43560, OGLUM01G43580, OGLUM01G43680, OGLUM01G43700, OGLUM01G43760, OGLUM01G43810, OGLUM01G43840, OGLUM01G43850, OGLUM01G43900, OGLUM01G43950, OGLUM01G43960, OGLUM01G44000, OGLUM01G44060, OGLUM01G44070, OGLUM01G44160, OGLUM01G44170, OGLUM01G44220, OGLUM01G44330, OGLUM01G44350, OGLUM01G44430, OGLUM01G44440, OGLUM01G44450, OGLUM01G44520, OGLUM01G44530, OGLUM01G44550,
OGLUM01G44590, OGLUM01G44600, OGLUM01G44610, OGLUM01G44640, OGLUM01G44660, OGLUM01G44690, OGLUM01G44730, OGLUM01G44760, OGLUM01G44820, OGLUM01G44830, OGLUM01G44840, OGLUM01G44850, OGLUM01G44890, OGLUM01G44930, OGLUM01G44940, OGLUM01G45000, OGLUM01G45010, OGLUM01G45050, OGLUM01G45060, OGLUM01G45090, OGLUM01G45100, OGLUM01G45110, OGLUM01G45250, OGLUM01G45300, OGLUM01G45350,
OGLUM01G45420, OGLUM01G45440, OGLUM01G45460, OGLUM01G45470, OGLUM01G45480, OGLUM01G45540, OGLUM01G45570, OGLUM01G45600, OGLUM01G45610, OGLUM01G45620, OGLUM01G45640, OGLUM01G45670, OGLUM01G45680, OGLUM01G45700, OGLUM01G45800, OGLUM01G45830, OGLUM01G45840, OGLUM01G45860, OGLUM01G45960, OGLUM01G46010, OGLUM01G46040, OGLUM01G46090, OGLUM01G46100, OGLUM01G46130, OGLUM01G46190,
OGLUM01G46230, OGLUM01G46270, OGLUM01G46290, OGLUM01G46320, OGLUM01G46350, OGLUM01G46380, OGLUM01G46390, OGLUM01G46470, OGLUM01G46500, OGLUM01G46560, OGLUM01G46570, OGLUM01G46630, OGLUM01G46640, OGLUM01G46660, OGLUM01G46670, OGLUM01G46680, OGLUM01G46710, OGLUM01G46720, OGLUM01G46730, OGLUM01G46760, OGLUM01G46820, OGLUM01G46890, OGLUM01G46910, OGLUM01G46940, OGLUM01G46970,
OGLUM01G46980, OGLUM01G47010, OGLUM01G47020, OGLUM01G47080, OGLUM01G47090, OGLUM01G47100, OGLUM01G47150, OGLUM01G47170, OGLUM01G47200, OGLUM01G47240, OGLUM01G47290, OGLUM01G47310, OGLUM01G47320, OGLUM01G47440, OGLUM01G47520, OGLUM01G47580, OGLUM01G47680, OGLUM01G47740, OGLUM01G47810, OGLUM01G47830, OGLUM01G47870, OGLUM01G47900, OGLUM01G47950, OGLUM01G48150, OGLUM01G48260,
OGLUM01G48270, OGLUM01G48280, OGLUM01G48290, OGLUM01G48320, OGLUM01G48330, OGLUM01G48340, OGLUM01G48390, OGLUM01G48430, OGLUM01G48480, OGLUM01G48530, OGLUM01G48620, OGLUM01G48670, OGLUM01G48730, OGLUM01G48750, OGLUM01G48830, OGLUM01G48870, OGLUM01G48920, OGLUM01G48940, OGLUM01G48970, OGLUM01G49060, OGLUM01G49070, OGLUM01G49080, OGLUM01G49110, OGLUM01G49120, OGLUM01G49150,
OGLUM01G49180, OGLUM01G49190, OGLUM01G49200, OGLUM01G49260, OGLUM01G49340, OGLUM01G49360, OGLUM01G49470, OGLUM01G49540, OGLUM01G49550, OGLUM01G49590, OGLUM01G49640, OGLUM01G49650, OGLUM01G49660, OGLUM01G49670, OGLUM01G49690, OGLUM01G49750, OGLUM01G49810, OGLUM01G49830, OGLUM01G49840, OGLUM01G49860, OGLUM01G49930, OGLUM01G49940, OGLUM01G49950, OGLUM01G50070, OGLUM01G50120,
OGLUM01G50130, OGLUM01G50150, OGLUM01G50160, OGLUM01G50170, OGLUM01G50180, OGLUM01G50220, OGLUM01G50250, OGLUM01G50280, OGLUM02G00030, OGLUM02G00050, OGLUM02G00060, OGLUM02G00090, OGLUM02G00120, OGLUM02G00130, OGLUM02G00160, OGLUM02G00190, OGLUM02G00230, OGLUM02G00250, OGLUM02G00260, OGLUM02G00280, OGLUM02G00340, OGLUM02G00470, OGLUM02G00500, OGLUM02G00510, OGLUM02G00550,
OGLUM02G00560, OGLUM02G00630, OGLUM02G00650, OGLUM02G00660, OGLUM02G00690, OGLUM02G00700, OGLUM02G00760, OGLUM02G00850, OGLUM02G00920, OGLUM02G00930, OGLUM02G00960, OGLUM02G00970, OGLUM02G01000, OGLUM02G01020, OGLUM02G01040, OGLUM02G01050, OGLUM02G01080, OGLUM02G01100, OGLUM02G01120, OGLUM02G01130, OGLUM02G01170, OGLUM02G01240, OGLUM02G01290, OGLUM02G01330, OGLUM02G01350,
OGLUM02G01360, OGLUM02G01370, OGLUM02G01380, OGLUM02G01460, OGLUM02G01490, OGLUM02G01500, OGLUM02G01550, OGLUM02G01560, OGLUM02G01600, OGLUM02G01620, OGLUM02G01630, OGLUM02G01640, OGLUM02G01740, OGLUM02G01810, OGLUM02G01830, OGLUM02G01910, OGLUM02G01940, OGLUM02G01970, OGLUM02G02030, OGLUM02G02060, OGLUM02G02070, OGLUM02G02090, OGLUM02G02120, OGLUM02G02130, OGLUM02G02150,
OGLUM02G02210, OGLUM02G02250, OGLUM02G02290, OGLUM02G02340, OGLUM02G02410, OGLUM02G02450, OGLUM02G02460, OGLUM02G02500, OGLUM02G02510, OGLUM02G02520, OGLUM02G02560, OGLUM02G02580, OGLUM02G02590, OGLUM02G02610, OGLUM02G02630, OGLUM02G02730, OGLUM02G02770, OGLUM02G02790, OGLUM02G02800, OGLUM02G02960, OGLUM02G03020, OGLUM02G03040, OGLUM02G03050, OGLUM02G03060, OGLUM02G03110,
OGLUM02G03120, OGLUM02G03160, OGLUM02G03180, OGLUM02G03280, OGLUM02G03290, OGLUM02G03420, OGLUM02G03480, OGLUM02G03500, OGLUM02G03520, OGLUM02G03620, OGLUM02G03630, OGLUM02G03670, OGLUM02G03680, OGLUM02G03800, OGLUM02G03840, OGLUM02G03850, OGLUM02G03890, OGLUM02G03920, OGLUM02G03930, OGLUM02G04110, OGLUM02G04130, OGLUM02G04280, OGLUM02G04320, OGLUM02G04330, OGLUM02G04380,
OGLUM02G04400, OGLUM02G04420, OGLUM02G04440, OGLUM02G04460, OGLUM02G04490, OGLUM02G04540, OGLUM02G04550, OGLUM02G04570, OGLUM02G04580, OGLUM02G04590, OGLUM02G04650, OGLUM02G04680, OGLUM02G04690, OGLUM02G04730, OGLUM02G04740, OGLUM02G04750, OGLUM02G04790, OGLUM02G04840, OGLUM02G04860, OGLUM02G04870, OGLUM02G04910, OGLUM02G04940, OGLUM02G04950, OGLUM02G05000, OGLUM02G05010,
OGLUM02G05110, OGLUM02G05170, OGLUM02G05190, OGLUM02G05210, OGLUM02G05230, OGLUM02G05250, OGLUM02G05280, OGLUM02G05300, OGLUM02G05320, OGLUM02G05360, OGLUM02G05410, OGLUM02G05440, OGLUM02G05450, OGLUM02G05490, OGLUM02G05510, OGLUM02G05540, OGLUM02G05570, OGLUM02G05580, OGLUM02G05660, OGLUM02G05690, OGLUM02G05700, OGLUM02G05720, OGLUM02G05730, OGLUM02G05740, OGLUM02G05760,
OGLUM02G05770, OGLUM02G05780, OGLUM02G05810, OGLUM02G05820, OGLUM02G05830, OGLUM02G05850, OGLUM02G05860, OGLUM02G05890, OGLUM02G05900, OGLUM02G05920, OGLUM02G05960, OGLUM02G05970, OGLUM02G05990, OGLUM02G06020, OGLUM02G06030, OGLUM02G06070, OGLUM02G06090, OGLUM02G06100, OGLUM02G06190, OGLUM02G06220, OGLUM02G06230, OGLUM02G06270, OGLUM02G06310, OGLUM02G06340, OGLUM02G06360,
OGLUM02G06410, OGLUM02G06440, OGLUM02G06490, OGLUM02G06520, OGLUM02G06530, OGLUM02G06580, OGLUM02G06590, OGLUM02G06600, OGLUM02G06660, OGLUM02G06670, OGLUM02G06690, OGLUM02G06710, OGLUM02G06720, OGLUM02G06740, OGLUM02G06800, OGLUM02G06860, OGLUM02G06910, OGLUM02G06920, OGLUM02G06990, OGLUM02G07010, OGLUM02G07020, OGLUM02G07040, OGLUM02G07060, OGLUM02G07080, OGLUM02G07220,
OGLUM02G07360, OGLUM02G07370, OGLUM02G07390, OGLUM02G07440, OGLUM02G07510, OGLUM02G07550, OGLUM02G07560, OGLUM02G07580, OGLUM02G07590, OGLUM02G07670, OGLUM02G07690, OGLUM02G07720, OGLUM02G07740, OGLUM02G07750, OGLUM02G07780, OGLUM02G07800, OGLUM02G07860, OGLUM02G07870, OGLUM02G08050, OGLUM02G08060, OGLUM02G08080, OGLUM02G08090, OGLUM02G08120, OGLUM02G08140, OGLUM02G08150,
OGLUM02G08160, OGLUM02G08170, OGLUM02G08190, OGLUM02G08220, OGLUM02G08320, OGLUM02G08330, OGLUM02G08340, OGLUM02G08420, OGLUM02G08510, OGLUM02G08530, OGLUM02G08600, OGLUM02G08610, OGLUM02G08630, OGLUM02G08700, OGLUM02G08730, OGLUM02G08750, OGLUM02G08760, OGLUM02G08820, OGLUM02G08880, OGLUM02G08950, OGLUM02G08960, OGLUM02G09030, OGLUM02G09040, OGLUM02G09060, OGLUM02G09070,
OGLUM02G09090, OGLUM02G09110, OGLUM02G09160, OGLUM02G09220, OGLUM02G09230, OGLUM02G09260, OGLUM02G09350, OGLUM02G09390, OGLUM02G09400, OGLUM02G09420, OGLUM02G09430, OGLUM02G09440, OGLUM02G09450, OGLUM02G09460, OGLUM02G09530, OGLUM02G09580, OGLUM02G09620, OGLUM02G09680, OGLUM02G09690, OGLUM02G09710, OGLUM02G09750, OGLUM02G09770, OGLUM02G09820, OGLUM02G09830, OGLUM02G09950,
OGLUM02G09960, OGLUM02G09970, OGLUM02G09980, OGLUM02G10020, OGLUM02G10050, OGLUM02G10060, OGLUM02G10150, OGLUM02G10190, OGLUM02G10230, OGLUM02G10250, OGLUM02G10280, OGLUM02G10300, OGLUM02G10320, OGLUM02G10330, OGLUM02G10420, OGLUM02G10430, OGLUM02G10450, OGLUM02G10470, OGLUM02G10480, OGLUM02G10500, OGLUM02G10530, OGLUM02G10550, OGLUM02G10560, OGLUM02G10580, OGLUM02G10640,
OGLUM02G10670, OGLUM02G10680, OGLUM02G10690, OGLUM02G10700, OGLUM02G10720, OGLUM02G10740, OGLUM02G10750, OGLUM02G10810, OGLUM02G10850, OGLUM02G10870, OGLUM02G10900, OGLUM02G10910, OGLUM02G10930, OGLUM02G10970, OGLUM02G11050, OGLUM02G11150, OGLUM02G11210, OGLUM02G11300, OGLUM02G11330, OGLUM02G11350, OGLUM02G11390, OGLUM02G11420, OGLUM02G11450, OGLUM02G11460, OGLUM02G11510,
OGLUM02G11650, OGLUM02G11720, OGLUM02G11770, OGLUM02G11880, OGLUM02G12000, OGLUM02G12040, OGLUM02G12090, OGLUM02G12120, OGLUM02G12130, OGLUM02G12240, OGLUM02G12290, OGLUM02G12350, OGLUM02G12360, OGLUM02G12390, OGLUM02G12410, OGLUM02G12420, OGLUM02G12450, OGLUM02G12500, OGLUM02G12530, OGLUM02G12570, OGLUM02G12590, OGLUM02G12620, OGLUM02G12760, OGLUM02G12810, OGLUM02G12830,
OGLUM02G12880, OGLUM02G12910, OGLUM02G12920, OGLUM02G12940, OGLUM02G12950, OGLUM02G12960, OGLUM02G12990, OGLUM02G13020, OGLUM02G13060, OGLUM02G13160, OGLUM02G13180, OGLUM02G13280, OGLUM02G13360, OGLUM02G13390, OGLUM02G13460, OGLUM02G13470, OGLUM02G13630, OGLUM02G13660, OGLUM02G13750, OGLUM02G13790, OGLUM02G13890, OGLUM02G14010, OGLUM02G14030, OGLUM02G14070, OGLUM02G14210

Regulon: OGLUM03G11430 targets
